Valine, leucine and isoleucine degradation in Paenibacillus chitinolyticus NBRC 15660
Subsystem of EMBL GEMs Paenibacillus chitinolyticus NBRC 15660, a genome-scale metabolic model of Paenibacillus chitinolyticus NBRC 15660. It holds 7 reactions and 7 genes.
The model file names no subsystems; reactions are grouped by the subsystem or pathway that their identifiers have in BiGG, VMH, KEGG or MetaCyc, so a group may be only a fragment of its pathway.

1. 3-hydroxyacyl-CoA dehydratase (3-hydroxyisobutyryl-CoA) (mitochondria), EC 4.2.1.17
   H2O + 2-Methylprop-2-enoyl-CoA -> (S)-3-Hydroxyisobutyryl-CoA  (cytosol)

2. 2 Methylprop 2 enoyl CoA  2 Methylbut 2 enoyl CoA, EC 4.2.1.17
   H2O + Trans-2-Methylbut-2-enoyl-CoA <-> (S)-3-Hydroxy-2-methylbutyryl-CoA  (cytosol)

3. 3 hydroxyacyl CoA dehydrogenase  2 Methylacetoacetyl CoA, EC 1.1.1.35
   NAD+ + (S)-3-Hydroxy-2-methylbutyryl-CoA <-> H+ + NADH + 2-Methyl-3-acetoacetyl-CoA  (cytosol)
   Genes: PC41400_RS20805 [WP_042233189_1]

4. 2-Methylacetyl-CoA thiolase, EC 2.3.1.9
   CoA + 2-Methyl-3-acetoacetyl-CoA -> Acetyl-CoA + Propanoyl-CoA  (cytosol)
   Genes: PC41400_RS20800 [WP_042233190_1] or PC41400_RS26805 [WP_042235853_1]

5. 2-oxoisovalerate dehydrogenase (acylating; 4-methyl-2-oxopentaoate), EC 1.2.1.25
   4-Methyl-2-oxopentanoate + CoA + NAD+ -> CO2 + NADH + Isovaleryl-CoA  (cytosol)
   Genes: PC41400_RS11305 [WP_042228582_1] and PC41400_RS11300 [WP_042228583_1] and PC41400_RS11295 [WP_042228586_1] and lpdA [WP_042228588_1]

6. 2-oxoisovalerate dehydrogenase (acylating; 3-methyl-2-oxobutanoate), EC 1.2.1.25
   3-Methyl-2-oxobutanoate + CoA + NAD+ -> CO2 + NADH + Isobutyryl-CoA  (cytosol)
   Genes: PC41400_RS11305 [WP_042228582_1] and PC41400_RS11300 [WP_042228583_1] and PC41400_RS11295 [WP_042228586_1] and lpdA [WP_042228588_1]

7. 2-oxoisovalerate dehydrogenase (acylating; 3-methyl-2-oxopentanoate), EC 1.2.1.25
   (S)-3-Methyl-2-oxopentanoate + CoA + NAD+ -> CO2 + NADH + 2-Methylbutanoyl-CoA  (cytosol)
   Genes: PC41400_RS11305 [WP_042228582_1] and PC41400_RS11300 [WP_042228583_1] and PC41400_RS11295 [WP_042228586_1] and lpdA [WP_042228588_1]

Genes: PC41400_RS20805, PC41400_RS20800, PC41400_RS26805, PC41400_RS11305, PC41400_RS11300, PC41400_RS11295, lpdA